Isoleucine, leucine, valine biosynthesis in Achromobacter xylosoxidans A8

Genome GCF_000165835.1 (Betaproteobacteria); 11 of 11 orthologous groups present.

- IlvA, Threonine deaminase (COG1171; EC 4.3.1.19): AXYL_RS00055 (WP_193353238.1, 374 aa), AXYL_RS03465 (WP_013391444.1, 310 aa), AXYL_RS04915 (WP_013391721.1, 321 aa), AXYL_RS06190 (WP_013391934.1, 405 aa), AXYL_RS15305 (WP_041655585.1, 504 aa), AXYL_RS17520 (WP_013394163.1, 415 aa), AXYL_RS30325 (WP_013396709.1, 502 aa)
  L-threonine = 2-oxobutanoate + NH4(+)
- IlvB, Acetolactate synthase large subunit (COG0028; EC 2.2.1.6): AXYL_RS00305 (WP_085947774.1, 606 aa), AXYL_RS02685 (WP_013391293.1, 575 aa), AXYL_RS04000 (WP_013391541.1, 564 aa), AXYL_RS05745 (WP_013391849.1, 543 aa), AXYL_RS06150 (WP_013391928.1, 571 aa), AXYL_RS14310 (WP_013393514.1, 603 aa), AXYL_RS14760 (WP_237710008.1, 199 aa), AXYL_RS15135 (WP_013393681.1, 515 aa), AXYL_RS15340 (WP_013393722.1, 568 aa), AXYL_RS15365 (WP_013393727.1, 570 aa), AXYL_RS16085 (WP_013393873.1, 590 aa), AXYL_RS23210 (WP_013395308.1, 561 aa), AXYL_RS24865 (WP_013395634.1, 560 aa), AXYL_RS24985 (WP_013395658.1, 518 aa), AXYL_RS27265 (WP_013396111.1, 535 aa)
  2 pyruvate + H(+) = (2S)-2-acetolactate + CO2
- IlvH, Acetolactate synthase small subunit (COG0440; EC 2.2.1.6): AXYL_RS06155 (WP_006223608.1, 163 aa)
  2 pyruvate + H(+) = (2S)-2-acetolactate + CO2
- IlvC, Ketol-acid reductoisomerase (COG0059; EC 1.1.1.86): AXYL_RS06160 (WP_013391929.1, 338 aa)
  (1) (2R)-2,3-dihydroxy-3-methylbutanoate + NADP(+) = (2S)-2-acetolactate + NADPH + H(+). (2) (2R,3R)-2,3-dihydroxy-3-methylpentanoate + NADP(+) = (S)-2-ethyl-2-hydroxy-3-oxobutanoate + NADPH + H(+)
- IlvD, Dihydroxyacid dehydratase (COG0129; EC 4.2.1.9): AXYL_RS03810 (WP_013391512.1, 561 aa), AXYL_RS11160 (WP_013392895.1, 593 aa), AXYL_RS11375 (WP_013392933.1, 578 aa), AXYL_RS12355 (WP_013393127.1, 591 aa), AXYL_RS14810 (WP_013393615.1, 576 aa), AXYL_RS18760 (WP_013394423.1, 580 aa), AXYL_RS20590 (WP_013394788.1, 581 aa), AXYL_RS29395 (WP_013396530.1, 622 aa)
  (2R)-2,3-dihydroxy-3-methylbutanoate = 3-methyl-2-oxobutanoate + H2O
- LeuA, Isopropylmalate synthase (COG0119; EC 2.3.3.13): AXYL_RS00690 (WP_013390902.1, 570 aa), AXYL_RS06240 (WP_013391944.1, 308 aa), AXYL_RS14580 (WP_041655539.1, 312 aa), AXYL_RS21330 (WP_013394934.1, 347 aa), AXYL_RS22845 (WP_013395235.1, 312 aa), AXYL_RS29620 (WP_013396573.1, 317 aa), AXYL_RS30285 (WP_013396701.1, 302 aa)
  3-methyl-2-oxobutanoate + acetyl-CoA + H2O = (2S)-2-isopropylmalate + CoA + H(+)
- LeuC, 3-isopropylmalate dehydratase large subunit (COG0065; EC 4.2.1.33): AXYL_RS11095 (WP_013392883.1, 467 aa), AXYL_RS13390 (WP_013393331.1, 422 aa), AXYL_RS30895 (WP_013396818.1, 473 aa)
  (2R,3S)-3-isopropylmalate = (2S)-2-isopropylmalate
- LeuD, 3-isopropylmalate dehydratase small subunit (COG0066; EC 4.2.1.33): AXYL_RS11100 (WP_013392884.1, 216 aa), AXYL_RS13395 (WP_013393332.1, 166 aa), AXYL_RS30890 (WP_013396817.1, 215 aa)
  (2R,3S)-3-isopropylmalate = (2S)-2-isopropylmalate
- IlvE, Branched-chain amino acid aminotransferase (COG0115; EC 2.6.1.42): AXYL_RS04690 (WP_013391677.1, 210 aa), AXYL_RS05035 (WP_013391745.1, 306 aa), AXYL_RS07485 (WP_013392187.1, 281 aa), AXYL_RS19110 (WP_013394493.1, 286 aa), AXYL_RS31050 (WP_013396848.1, 288 aa)
  L-leucine + 2-oxoglutarate = 4-methyl-2-oxopentanoate + L-glutamate
- AspB, Alanine aminotransferase (COG0436; EC 2.6.1.2): AXYL_RS00060 (WP_013390775.1, 408 aa), AXYL_RS04260 (WP_013391591.1, 400 aa), AXYL_RS08605 (WP_013392409.1, 606 aa), AXYL_RS09440 (WP_008164319.1, 395 aa), AXYL_RS17560 (WP_013394171.1, 417 aa), AXYL_RS20120 (WP_013394696.1, 398 aa), AXYL_RS25355 (WP_013395733.1, 386 aa), AXYL_RS27270 (WP_041654332.1, 399 aa), AXYL_RS32180 (WP_013397054.1, 388 aa)
  L-alanine + 2-oxoglutarate = pyruvate + L-glutamate
- TyrB, Aromatic amino acid transferase (COG1448; EC 2.6.1.57): AXYL_RS19650 (WP_013394600.1, 399 aa), AXYL_RS28680 (WP_013396390.1, 400 aa)
  an aromatic L-alpha-amino acid + 2-oxoglutarate = an aromatic oxo-acid + L-glutamate
